Inositol phosphate metabolism - Bombus huntii (Hunt bumble bee)
KEGG pathway bhun00562
Organism: Bombus huntii (Hunt bumble bee) (Eukaryotes > Animals > Insects > Hymenoptera)
Genes are placed on KEGG's reference pathway by orthology. The organism may not use every step.
Class: Metabolism > Carbohydrate metabolism

Inositol phosphate metabolism, PI=> PIP2 => Ins(1,4,5)P3 => Ins(1,3,4,5)P4 (module M00130, complete in this genome):
(1) 1-Phosphatidyl-D-myo-inositol => 1-Phosphatidyl-1D-myo-inositol 4-phosphate. ATP + 1-Phosphatidyl-D-myo-inositol <=> ADP + 1-Phosphatidyl-1D-myo-inositol 4-phosphate (R03361, EC 2.7.1.67). Catalysed by phosphatidylinositol 4-kinase A: Pi4KIIIalpha (126873688); phosphatidylinositol 4-kinase type 2: Pi4KIIalpha (126870624); phosphatidylinositol 4-kinase B: fwd (126871074).
(2) 1-Phosphatidyl-1D-myo-inositol 4-phosphate => 1-Phosphatidyl-D-myo-inositol 4,5-bisphosphate. ATP + 1-Phosphatidyl-1D-myo-inositol 4-phosphate <=> ADP + 1-Phosphatidyl-D-myo-inositol 4,5-bisphosphate (R03469, EC 2.7.1.68). Catalysed by 1-phosphatidylinositol-4-phosphate 5-kinase: PIP5K59B (126869783).
(3) 1-Phosphatidyl-D-myo-inositol 4,5-bisphosphate => D-myo-Inositol 1,4,5-trisphosphate. 1-Phosphatidyl-D-myo-inositol 4,5-bisphosphate + H2O <=> D-myo-Inositol 1,4,5-trisphosphate + 1,2-Diacyl-sn-glycerol (R03435, EC 3.1.4.11). Catalysed by phosphatidylinositol phospholipase C, gamma-1: sl (126872934); phosphatidylinositol phospholipase C, beta: 126865967, Plc21C (126867849), 126868924; phosphatidylinositol phospholipase C, epsilon: 126868011.
(4) D-myo-Inositol 1,4,5-trisphosphate => 1D-myo-Inositol 1,3,4,5-tetrakisphosphate. ATP + D-myo-Inositol 1,4,5-trisphosphate <=> ADP + 1D-myo-Inositol 1,3,4,5-tetrakisphosphate (R03433, EC 2.7.1.127). Catalysed by 1D-myo-inositol-triphosphate 3-kinase: IP3K2 (126863461), IP3K1 (126864618).

Inositol phosphate metabolism, Ins(1,3,4,5)P4 => Ins(1,3,4)P3 => myo-inositol (module M00131, complete in this genome):
(1) 1D-myo-Inositol 1,3,4,5-tetrakisphosphate => 1D-myo-Inositol 1,3,4-trisphosphate. 1D-myo-Inositol 1,3,4,5-tetrakisphosphate + H2O <=> 1D-myo-Inositol 1,3,4-trisphosphate + Orthophosphate (R03430, EC 3.1.3.56). Catalysed by inositol polyphosphate 5-phosphatase INPP5A: 5PtaseI (126870625); inositol polyphosphate 5-phosphatase INPP5J/K: 126864991.
(2) 1D-myo-Inositol 1,3,4-trisphosphate => D-myo-Inositol 3,4-bisphosphate. 1D-myo-Inositol 1,3,4-trisphosphate + H2O <=> D-myo-Inositol 3,4-bisphosphate + Orthophosphate (R03427, EC 3.1.3.57). Catalysed by inositol polyphosphate 1-phosphatase: Ipp (126864113).
(3) D-myo-Inositol 3,4-bisphosphate => 1D-myo-Inositol 3-phosphate. D-myo-Inositol 3,4-bisphosphate + H2O <=> 1D-myo-Inositol 3-phosphate + Orthophosphate (R04372, EC 3.1.3.66). Catalysed by inositol polyphosphate-4-phosphatase: 126869038.
(4) 1D-myo-Inositol 3-phosphate => myo-Inositol. 1D-myo-Inositol 3-phosphate + H2O <=> myo-Inositol + Orthophosphate (R01187, EC 3.1.3.25). Catalysed by myo-inositol-1(or 4)-monophosphatase: 126865701, 126865703, 126872396, 126873820.

Inositol phosphate metabolism, Ins(1,3,4)P3 => phytate (module M00132, complete in this genome):
(1) 1D-myo-Inositol 1,3,4-trisphosphate => 1D-myo-Inositol 1,3,4,6-tetrakisphosphate. ATP + 1D-myo-Inositol 1,3,4-trisphosphate <=> ADP + 1D-myo-Inositol 1,3,4,6-tetrakisphosphate (R03429, EC 2.7.1.159). Catalysed by inositol-1,3,4-trisphosphate 5/6-kinase / inositol-tetrakisphosphate 1-kinase: 126866653.
(2) 1D-myo-Inositol 1,3,4,6-tetrakisphosphate => 1D-myo-Inositol 1,3,4,5,6-pentakisphosphate. ATP + 1D-myo-Inositol 1,3,4,6-tetrakisphosphate <=> ADP + 1D-myo-Inositol 1,3,4,5,6-pentakisphosphate (R03478, EC 2.7.1.140). Catalysed by inositol-polyphosphate multikinase: Ipk2 (126864416).
(3) 1D-myo-Inositol 1,3,4,5,6-pentakisphosphate => Phytic acid. Phytic acid + ADP <=> 1D-myo-Inositol 1,3,4,5,6-pentakisphosphate + ATP (R05202, EC 2.7.1.158). Catalysed by inositol-pentakisphosphate 2-kinase: Ipk1 (126868615).

Further reactions:
  1-Phosphatidyl-D-myo-inositol => Inositol 1-phosphate. 1-Phosphatidyl-D-myo-inositol + H2O <=> Inositol 1-phosphate + 1,2-Diacyl-sn-glycerol (R03332, EC 3.1.4.11). Catalysed by phosphatidylinositol phospholipase C, gamma-1: sl; phosphatidylinositol phospholipase C, beta: 126865967, Plc21C, 126868924; phosphatidylinositol phospholipase C, epsilon: 126868011.
  Inositol 1-phosphate => myo-Inositol. Inositol 1-phosphate + H2O <=> myo-Inositol + Orthophosphate (R01185, EC 3.1.3.25). Catalysed by myo-inositol-1(or 4)-monophosphatase: 126865701, 126865703, 126872396, 126873820.
  myo-Inositol <=> 2,4,6/3,5-Pentahydroxycyclohexanone. myo-Inositol + NAD+ <=> 2,4,6/3,5-Pentahydroxycyclohexanone + NADH + H+ (R01183, EC 1.1.1.18). Catalysed by myo-inositol 2-dehydrogenase / D-chiro-inositol 1-dehydrogenase: 126874721.
  3-Oxopropanoate => Acetyl-CoA. 3-Oxopropanoate + CoA + NAD+ <=> Acetyl-CoA + CO2 + NADH + H+ (R00705, EC 1.2.1.18, 1.2.1.27). Catalysed by malonate-semialdehyde dehydrogenase (acetylating) / methylmalonate-semialdehyde dehydrogenase: 126872298.
  3-Oxopropanoate => Acetyl-CoA. 3-Oxopropanoate + CoA + NADP+ <=> Acetyl-CoA + CO2 + NADPH + H+ (R00706, EC 1.2.1.18). Catalysed by malonate-semialdehyde dehydrogenase (acetylating) / methylmalonate-semialdehyde dehydrogenase: 126872298.
  Glycerone phosphate => D-Glyceraldehyde 3-phosphate. D-Glyceraldehyde 3-phosphate <=> Glycerone phosphate (R01015, EC 5.3.1.1). Catalysed by triosephosphate isomerase (TIM): Tpi (126871237).
  myo-Inositol => D-Glucuronate. myo-Inositol + Oxygen <=> D-Glucuronate + H2O (R01184, EC 1.13.99.1). Catalysed by inositol oxygenase: Miox (126868811).
  myo-Inositol => 1-Phosphatidyl-D-myo-inositol. CDP-diacylglycerol + myo-Inositol <=> CMP + 1-Phosphatidyl-D-myo-inositol (R01802, EC 2.7.8.11). Catalysed by CDP-diacylglycerol--inositol 3-phosphatidyltransferase: Pis (126878090).
  1-Phosphatidyl-D-myo-inositol => 1-Phosphatidyl-1D-myo-inositol 3-phosphate. ATP + 1-Phosphatidyl-D-myo-inositol <=> ADP + 1-Phosphatidyl-1D-myo-inositol 3-phosphate (R03362, EC 2.7.1.137, 2.7.1.154). Catalysed by phosphatidylinositol 3-kinase: Pi3K59F (126878254); phosphatidylinositol-4-phosphate 3-kinase: Pi3K68D (126863392).
  1-Phosphatidyl-1D-myo-inositol 3-phosphate => 1-Phosphatidyl-D-myo-inositol. 1-Phosphatidyl-1D-myo-inositol 3-phosphate + H2O <=> 1-Phosphatidyl-D-myo-inositol + Orthophosphate (R03363, EC 3.1.3.67). Catalysed by phosphatidylinositol-3,4,5-trisphosphate 3-phosphatase and dual-specificity protein phosphatase PTEN: Pten (126864383).
  Phosphatidylinositol-3,4,5-trisphosphate => 1-Phosphatidyl-D-myo-inositol 4,5-bisphosphate. Phosphatidylinositol-3,4,5-trisphosphate + H2O <=> 1-Phosphatidyl-D-myo-inositol 4,5-bisphosphate + Orthophosphate (R04513, EC 3.1.3.67). Catalysed by phosphatidylinositol-3,4,5-trisphosphate 3-phosphatase and dual-specificity protein phosphatase PTEN: Pten.
  1-Phosphatidyl-D-myo-inositol 4,5-bisphosphate => 1-Phosphatidyl-1D-myo-inositol 4-phosphate. 1-Phosphatidyl-D-myo-inositol 4,5-bisphosphate + H2O <=> 1-Phosphatidyl-1D-myo-inositol 4-phosphate + Orthophosphate (R04404, EC 3.1.3.36). Catalysed by inositol polyphosphate 5-phosphatase INPP5B/F: Ocrl (126871342); inositol polyphosphate 5-phosphatase INPP5E: INPP5E (126864012); synaptojanin: Synj (126869562).
  1-Phosphatidyl-1D-myo-inositol 4-phosphate => 1-Phosphatidyl-1D-myo-inositol 3,4-bisphosphate. ATP + 1-Phosphatidyl-1D-myo-inositol 4-phosphate <=> ADP + 1-Phosphatidyl-1D-myo-inositol 3,4-bisphosphate (R05795, EC 2.7.1.154). Catalysed by phosphatidylinositol-4-phosphate 3-kinase: Pi3K68D.
  1-Phosphatidyl-1D-myo-inositol 3,4-bisphosphate => 1-Phosphatidyl-1D-myo-inositol 3-phosphate. 1-Phosphatidyl-1D-myo-inositol 3,4-bisphosphate + H2O <=> 1-Phosphatidyl-1D-myo-inositol 3-phosphate + Orthophosphate (R07299, EC 3.1.3.66). Catalysed by inositol polyphosphate-4-phosphatase: 126869038.
  1-Phosphatidyl-1D-myo-inositol 3-phosphate => 1-Phosphatidyl-1D-myo-inositol 3,5-bisphosphate. ATP + 1-Phosphatidyl-1D-myo-inositol 3-phosphate <=> ADP + 1-Phosphatidyl-1D-myo-inositol 3,5-bisphosphate (R05802, EC 2.7.1.150). Catalysed by 1-phosphatidylinositol-3-phosphate 5-kinase: fab1 (126867100).
  1-Phosphatidyl-1D-myo-inositol 3,5-bisphosphate => 1-Phosphatidyl-1D-myo-inositol 5-phosphate. 1-Phosphatidyl-1D-myo-inositol 3,5-bisphosphate + H2O <=> 1-Phosphatidyl-1D-myo-inositol 5-phosphate + Orthophosphate (R10928, EC 3.1.3.95). Catalysed by myotubularin-related protein 1/2: mtm (126865242); myotubularin-related protein 3/4: 126874459; myotubularin-related protein 6/7/8: Mtmr6 (126874774); myotubularin-related protein 14: EDTP (126873779).
  1-Phosphatidyl-1D-myo-inositol 5-phosphate => 1-Phosphatidyl-D-myo-inositol 4,5-bisphosphate. ATP + 1-Phosphatidyl-1D-myo-inositol 5-phosphate <=> ADP + 1-Phosphatidyl-D-myo-inositol 4,5-bisphosphate (R05803, EC 2.7.1.149). Catalysed by 1-phosphatidylinositol-5-phosphate 4-kinase: PIP4K (126873020).
  1-Phosphatidyl-D-myo-inositol 4,5-bisphosphate => Phosphatidylinositol-3,4,5-trisphosphate. ATP + 1-Phosphatidyl-D-myo-inositol 4,5-bisphosphate <=> ADP + Phosphatidylinositol-3,4,5-trisphosphate (R04545, EC 2.7.1.153). Catalysed by phosphatidylinositol-4,5-bisphosphate 3-kinase catalytic subunit alpha/beta/delta: Pi3K92E (126863954).
  Phosphatidylinositol-3,4,5-trisphosphate => 1-Phosphatidyl-1D-myo-inositol 3,4-bisphosphate. Phosphatidylinositol-3,4,5-trisphosphate + H2O <=> 1-Phosphatidyl-1D-myo-inositol 3,4-bisphosphate + Orthophosphate (R09827, EC 3.1.3.36). Catalysed by inositol polyphosphate 5-phosphatase INPP5B/F: Ocrl; inositol polyphosphate 5-phosphatase INPP5E: INPP5E; synaptojanin: Synj.
  1-Phosphatidyl-1D-myo-inositol 3,5-bisphosphate => 1-Phosphatidyl-1D-myo-inositol 3-phosphate. 1-Phosphatidyl-1D-myo-inositol 3,5-bisphosphate + H2O <=> 1-Phosphatidyl-1D-myo-inositol 3-phosphate + Orthophosphate (R12124, EC 3.1.3.-). Catalysed by phosphatidylinositol 3,5-bisphosphate 5-phosphatase: FIG4 (126867750).
  1-Phosphatidyl-1D-myo-inositol 4-phosphate => 1-Phosphatidyl-D-myo-inositol. 1-Phosphatidyl-1D-myo-inositol 4-phosphate + H2O <=> 1-Phosphatidyl-D-myo-inositol + Orthophosphate (R11680, EC 3.1.3.-). Catalysed by phosphatidylinositol 4-phosphatase: Sac1 (126867708); phosphatidylinositol 4-phosphatase: sp3 (126870247).
  D-myo-Inositol 1,4,5-trisphosphate => 1D-myo-Inositol 1,4-bisphosphate. D-myo-Inositol 1,4,5-trisphosphate + H2O <=> 1D-myo-Inositol 1,4-bisphosphate + Orthophosphate (R03394, EC 3.1.3.56). Catalysed by inositol polyphosphate 5-phosphatase INPP5A: 5PtaseI; inositol polyphosphate 5-phosphatase INPP5J/K: 126864991.
  1D-myo-Inositol 1,4-bisphosphate => myo-Inositol 4-phosphate. 1D-myo-Inositol 1,4-bisphosphate + H2O <=> myo-Inositol 4-phosphate + Orthophosphate (R03393, EC 3.1.3.57). Catalysed by inositol polyphosphate 1-phosphatase: Ipp.
  myo-Inositol 4-phosphate => myo-Inositol. myo-Inositol 4-phosphate + H2O <=> myo-Inositol + Orthophosphate (R01186, EC 3.1.3.25). Catalysed by myo-inositol-1(or 4)-monophosphatase: 126865701, 126865703, 126872396, 126873820.
  D-myo-Inositol 1,4,5-trisphosphate => 1D-myo-Inositol 1,4,5,6-tetrakisphosphate. ATP + D-myo-Inositol 1,4,5-trisphosphate <=> ADP + 1D-myo-Inositol 1,4,5,6-tetrakisphosphate (R05800, EC 2.7.1.151). Catalysed by inositol-polyphosphate multikinase: Ipk2.
  1D-myo-Inositol 1,4,5,6-tetrakisphosphate => 1D-myo-Inositol 1,3,4,5,6-pentakisphosphate. ATP + 1D-myo-Inositol 1,4,5,6-tetrakisphosphate <=> ADP + 1D-myo-Inositol 1,3,4,5,6-pentakisphosphate (R05801, EC 2.7.1.151). Catalysed by inositol-polyphosphate multikinase: Ipk2.
  1D-myo-Inositol 1,3,4,5-tetrakisphosphate => D-myo-Inositol 1,4,5-trisphosphate. 1D-myo-Inositol 1,3,4,5-tetrakisphosphate + H2O <=> D-myo-Inositol 1,4,5-trisphosphate + Orthophosphate (R03434, EC 3.1.3.62). Catalysed by multiple inositol-polyphosphate phosphatase / 2,3-bisphosphoglycerate 3-phosphatase: Mipp2 (126864899), 126873063, 126873065.
  1D-myo-Inositol 1,3,4-trisphosphate => 1D-myo-Inositol 1,3,4,5-tetrakisphosphate. ATP + 1D-myo-Inositol 1,3,4-trisphosphate <=> ADP + 1D-myo-Inositol 1,3,4,5-tetrakisphosphate (R03428, EC 2.7.1.159). Catalysed by inositol-1,3,4-trisphosphate 5/6-kinase / inositol-tetrakisphosphate 1-kinase: 126866653.
  Phytic acid => 1-Diphosinositol pentakisphosphate. ATP + Phytic acid <=> ADP + 1-Diphosinositol pentakisphosphate (R05799, EC 2.7.4.24). Catalysed by inositol-hexakisphosphate/diphosphoinositol-pentakisphosphate 1-kinase: l(1)G0196 (126873176).
  1-Diphosinositol pentakisphosphate => 1D-myo-Inositol 1,5-bis(diphosphate) 2,3,4,6-tetrakisphosphate. ATP + 1-Diphosinositol pentakisphosphate <=> ADP + 1D-myo-Inositol 1,5-bis(diphosphate) 2,3,4,6-tetrakisphosphate (R10548, EC 2.7.4.21). Catalysed by inositol-hexakisphosphate 5-kinase: Ip6k (126866191).
  Phytic acid => 5-PP-InsP5. ATP + Phytic acid <=> ADP + 5-PP-InsP5 (R09087, EC 2.7.4.21). Catalysed by inositol-hexakisphosphate 5-kinase: Ip6k.
  5-PP-InsP5 => 1D-myo-Inositol 1,5-bis(diphosphate) 2,3,4,6-tetrakisphosphate. ATP + 5-PP-InsP5 <=> ADP + 1D-myo-Inositol 1,5-bis(diphosphate) 2,3,4,6-tetrakisphosphate (R08964, EC 2.7.4.24). Catalysed by inositol-hexakisphosphate/diphosphoinositol-pentakisphosphate 1-kinase: l(1)G0196.
  1D-myo-Inositol 3,4,5,6-tetrakisphosphate <=> 1D-myo-Inositol 1,3,4,5,6-pentakisphosphate. ATP + 1D-myo-Inositol 3,4,5,6-tetrakisphosphate <=> ADP + 1D-myo-Inositol 1,3,4,5,6-pentakisphosphate (R03479, EC 2.7.1.134). Catalysed by inositol-1,3,4-trisphosphate 5/6-kinase / inositol-tetrakisphosphate 1-kinase: 126866653.
  D-Glucose 6-phosphate <=> 1D-myo-Inositol 3-phosphate (R07324, EC 5.5.1.4). Catalysed by myo-inositol-1-phosphate synthase: Inos (126866949).
  1D-chiro-Inositol <=> 1-Keto-D-chiro-inositol. 1D-chiro-Inositol + NAD+ <=> 1-Keto-D-chiro-inositol + NADH + H+ (R09951, EC 1.1.1.369). Catalysed by myo-inositol 2-dehydrogenase / D-chiro-inositol 1-dehydrogenase: 126874721.

Modules complete in this genome:
  Inositol phosphate metabolism, PI=> PIP2 => Ins(1,4,5)P3 => Ins(1,3,4,5)P4 (M00130)
  Inositol phosphate metabolism, Ins(1,3,4,5)P4 => Ins(1,3,4)P3 => myo-inositol (M00131)
  Inositol phosphate metabolism, Ins(1,3,4)P3 => phytate (M00132)
